AGORA2 Clostridium fimetarium DSM 9179: Histidine metabolism
Organism: Clostridium fimetarium DSM 9179
11 reactions and 12 genes.

1. ATP phosphoribosyltransferase (ATPPRT), EC 2.4.2.17
   ATP + 5-Phospho-alpha-D-ribose 1-diphosphate -> Diphosphate + 1-(5-Phosphoribosyl)-ATP  (cytosol)
   Genes: BMY18_RS16810 or (unknown gene and BMY18_RS16815)
   MetaNetX MNXR68424

2. phosphoribosyl-ATP pyrophosphatase (PRATPP), EC 3.6.1.31
   H2O + 1-(5-Phosphoribosyl)-ATP -> H+ + Diphosphate + 1-(5-Phosphoribosyl)-AMP  (cytosol)
   Genes: BMY18_RS16795 and BMY18_RS16795
   MetaNetX MNXR4426

3. phosphoribosyl-AMP cyclohydrolase (PRAMPC), EC 3.5.4.19
   H2O + 1-(5-Phosphoribosyl)-AMP -> 1-(5-Phosphoribosyl)-5-[(5-phosphoribosylamino)methylideneamino]imidazole-4-carboxamide  (cytosol)
   Genes: BMY18_RS16795 and BMY18_RS16795
   MetaNetX MNXR4424

4. 1-(5-phosphoribosyl)-5-[(5-phosphoribosylamino)methylideneamino)imidazole-4-carboxamide isomerase (PRMICI), EC 5.3.1.16
   1-(5-Phosphoribosyl)-5-[(5-phosphoribosylamino)methylideneamino]imidazole-4-carboxamide <-> 5-[(5-phospho-1-deoxyribulos-1-ylamino)methylideneamino]-1-(5-phosphoribosyl)imidazole-4-carboxamide  (cytosol)
   Genes: BMY18_RS16795 or BMY18_RS05155
   MetaNetX MNXR4439

5. Imidazole-glycerol-3-phosphate synthase (IG3PS), EC 2.4.2.-
   L-glutamine + 5-[(5-phospho-1-deoxyribulos-1-ylamino)methylideneamino]-1-(5-phosphoribosyl)imidazole-4-carboxamide -> 5-Amino-1-(5-Phospho-D-ribosyl)imidazole-4-carboxamide + D-erythro-1-(Imidazol-4-yl)glycerol 3-phosphate + L-glutamate + H+  (cytosol)
   Genes: BMY18_RS09250 and BMY18_RS09255
   MetaNetX MNXR31741

6. imidazoleglycerol-phosphate dehydratase (IGPDH), EC 4.2.1.19
   D-erythro-1-(Imidazol-4-yl)glycerol 3-phosphate -> H2O + 3-(Imidazol-4-yl)-2-oxopropyl phosphate  (cytosol)
   Genes: BMY18_RS16800
   MetaNetX MNXR3090

7. Histidinol-phosphate aminotransferase (EC 2.6.1.9) (HSTPTr)
   2-Oxoglutarate + L-Histidinol phosphate <-> L-glutamate + 3-(Imidazol-4-yl)-2-oxopropyl phosphate  (cytosol)
   Genes: (BMY18_RS08480 or BMY18_RS13945) and BMY18_RS08480
   MetaNetX MNXR31722

8. histidinol-phosphatase (HISTP), EC 3.1.3.15
   H2O + L-Histidinol phosphate -> L-Histidinol + phosphate  (cytosol)
   Genes: BMY18_RS09175
   MetaNetX MNXR2969

9. L-histidinol:NAD+ oxidoreductase (HISTDOX)
   L-Histidinol + NAD+ <-> H+ + L-Histidinal + NADH  (cytosol)
   Genes: BMY18_RS16805
   MetaNetX MNXR58251

10. L-histidinal:NAD+ oxidoreductase (HISTLOX)
   H2O + L-Histidinal + NAD+ -> 2 H+ + L-histidine + NADH  (cytosol)
   Genes: BMY18_RS16805
   MetaNetX MNXR59227

11. Imidazole Acetaldeyde Dehydrogenase (IMACTD), EC 1.2.1.3
   H2O + imidazole-4-acetaldehyde + NAD+ -> 2 H+ + imidazol-4-ylacetate + NADH  (cytosol)
   Genes: BMY18_RS14575
   Rhea 31062; KEGG R04065; MetaNetX MNXR95745

Genes: BMY18_RS16810, BMY18_RS16815, BMY18_RS16805, BMY18_RS09175, BMY18_RS08480, BMY18_RS13945, BMY18_RS09250, BMY18_RS09255, BMY18_RS16800, BMY18_RS14575, BMY18_RS16795, BMY18_RS05155